Predicted complex ACVR2A-JAK1-RNF149
Organism: Homo sapiens
Complex Portal accession: CPX-12168

Components:
1. JAK1 (Tyrosine-protein kinase JAK1, UniProt P23458)
2. ACVR2A (Activin receptor type-2A, UniProt P27037)
3. RNF149 (E3 ubiquitin-protein ligase RNF149, UniProt Q8NC42)

hu.MAP: huMAP3_06384.1
Evidence: machine learning method evidence used in automatic assertion (ECO:0008004)